Trehalose biosynthesis in Paracoccus seriniphilus

Class: Glycan biosynthesis. Proteins placed by automatic annotation (unreviewed entries).

Member: trehalose-phosphatase (EC 3.1.3.12). Genes: SAMN05444959_101122 (A0A239PN39)
  alpha,alpha-trehalose 6-phosphate + H2O = alpha,alpha-trehalose + phosphate [RHEA:23420]
